Sulfur relay system - Candidatus Annandia pinicola
KEGG pathway apin04122
Organism: Candidatus Annandia pinicola (Prokaryotes > Bacteria > Enterobacteria > Annandia)
The steps and any description are KEGG's general ones. This genome's genes are matched to them by orthology.
Only part of this genome's gene assignments is listed here.
Class: Genetic Information Processing > Folding, sorting and degradation

Genes:
mnmA (GFK87_00127): tRNA-uridine 2-sulfurtransferase [K00566; EC 2.8.1.13]
iscS (GFK87_00096): cysteine desulfurase [K04487; EC 2.8.1.7]
